Organism: Nostoc piscinale CENA21. Proteins placed by automatic annotation (unreviewed entries).

Sub-pathway: phenylpyruvate from prephenate
Step 1 of 1: prephenate dehydratase (EC 4.2.1.51). Genes: pheA (ACX27_27085, A0A0M4SQ75)
  prephenate + H(+) = 3-phenylpyruvate + CO2 + H2O [RHEA:21648]

Pathway: L-phenylalanine biosynthesis (amino-acid biosynthesis) in Nostoc piscinale CENA21.
